Organism: Limihaloglobus sulfuriphilus. Proteins placed by automatic annotation (unreviewed entries).

Member: UDP-glucose 4-epimerase (EC 5.1.3.2). Genes: galE (SMSP2_00339, A0A1Q2MCM6)
  UDP-alpha-D-glucose = UDP-alpha-D-galactose [RHEA:22168]

Pathway: galactose metabolism (carbohydrate metabolism) in Limihaloglobus sulfuriphilus.
